One subsystem of EMBL GEMs Dasania marina DSM 21967, a genome-scale metabolic model of Dasania marina DSM 21967: 44 reactions and 39 genes.
The model file names no subsystems; reactions are grouped by the subsystem or pathway that their identifiers have in BiGG, VMH, KEGG or MetaCyc, so a group may be only a fragment of its pathway.

1. 2 Phosphoglycolate transport inout via proton symport
   H+ [extracellular space] + 2-Phosphoglycolate [extracellular space] ⇌ 2-Phosphoglycolate [cytosol] + H+ [cytosol]

2. 4-hydroxy-L-threonine transport
   4-Hydroxy-L-threonine [extracellular space] ⇌ 4-Hydroxy-L-threonine [periplasm]
   Genes: WP_019531230.1

3. Acetoin transport via ABC system
   ATP [cytosol] + H2O [cytosol] + R Acetoin [extracellular space] → ADP [cytosol] + H+ [cytosol] + Phosphate [cytosol] + R Acetoin [cytosol]

4. L-arabinose transport via proton symport
   L-Arabinose [extracellular space] + H+ [extracellular space] ⇌ L-Arabinose [cytosol] + H+ [cytosol]

5. L aspartate reversible transport via proton symport
   L-Aspartate [extracellular space] + H+ [extracellular space] ⇌ L-Aspartate [cytosol] + H+ [cytosol]
   Genes: WP_019528729.1

6. Cadminum transport out via antiport
   Cadmium [cytosol] + H+ [extracellular space] + Potassium [extracellular space] → H+ [cytosol] + Potassium [cytosol] + Cadmium [extracellular space]
   Genes: WP_019528871.1

7. Citrate transport in via Ni complex
   Citrate [extracellular space] + H+ [extracellular space] + Nickel [extracellular space] → Citrate [cytosol] + H+ [cytosol] + Nickel [cytosol]

8. Cobalt (Co+2) transport via diffusion (extracellular to cytoplasm)
   Co2+ [cytosol] ⇌ Co2+ [extracellular space]
   Genes: WP_019529184.1

9. Cytosine transport in via proton symport
   Cytosine [extracellular space] + H+ [extracellular space] → Cytosine [cytosol] + H+ [cytosol]
   Genes: WP_019530877.1

10. L cystine transport via ABC system
   ATP [cytosol] + H2O [cytosol] + L-Cystathionine [extracellular space] → ADP [cytosol] + L-Cystathionine [cytosol] + H+ [cytosol] + Phosphate [cytosol]

11. Diacetyl transport out via proton antiport
   H+ [extracellular space] + Diacetyl [cytosol] → H+ [cytosol] + Diacetyl [extracellular space]

12. D-alanine transport via proton symport
   D-Alanine [extracellular space] + H+ [extracellular space] ⇌ D-Alanine [cytosol] + H+ [cytosol]
   Genes: WP_019528303.1

13. Iron (II) transport via ABC system
   ATP [cytosol] + H2O [cytosol] + Fe2+ [extracellular space] → ADP [cytosol] + Fe2+ [cytosol] + H+ [cytosol] + Phosphate [cytosol]
   Genes: WP_019530854.1

14. Folate transport via proton simport
   H+ [extracellular space] + Folate [extracellular space] ⇌ H+ [cytosol] + Folate [cytosol]

15. D-fructose transport via PEP:Pyr PTS
   Phosphoenolpyruvate [cytosol] + D-Fructose [extracellular space] → D-Fructose 1-phosphate [cytosol] + Pyruvate [cytosol]
   Genes: WP_019528893.1 and WP_019529747.1 and WP_019529749.1

16. L glutamate transport via proton symport  reversible
   L-Glutamate [extracellular space] + H+ [extracellular space] ⇌ L-Glutamate [cytosol] + H+ [cytosol]
   Genes: WP_019528729.1

17. Glycine betaine transport via proton symport, reversible
   Glycine betaine [extracellular space] + H+ [extracellular space] ⇌ Glycine betaine [cytosol] + H+ [cytosol]

18. Hexadecanoate transport via proton symport
   H+ [periplasm] + Hexadecanoate (n-C16:0) [periplasm] → H+ [cytosol] + Hexadecanoate (n-C16:0) [cytosol]
   Genes: WP_019530252.1

19. Potassium transport via uniport (facilitated diffusion)
   Potassium [extracellular space] → Potassium [cytosol]
   Genes: WP_026244421.1

20. L lysine transport out via proton antiport reversible
   L-Lysine [cytosol] + H+ [extracellular space] → H+ [cytosol] + L-Lysine [extracellular space]
   Genes: WP_019528233.1

21. Malate HNa lactate antiporter
   L-Lactate [cytosol] + Sodium [cytosol] + 2 H+ [extracellular space] + L-Malate [extracellular space] → 2 H+ [cytosol] + L-Malate [cytosol] + L-Lactate [extracellular space] + Sodium [extracellular space]
   Genes: WP_051083880.1

22. D-mannose transport via PEP:Pyr PTS
   Phosphoenolpyruvate [cytosol] + D-Mannose [extracellular space] → D-Mannose 6-phosphate [cytosol] + Pyruvate [cytosol]
   Genes: WP_019529749.1

23. Magnesium transport in/out via permease (no H+)
   Magnesium [extracellular space] → Magnesium [cytosol]
   Genes: WP_019529184.1 or WP_019529746.1 or WP_019530406.1

24. Manganese transport in via proton symport
   H+ [extracellular space] + Mn2+ [extracellular space] → H+ [cytosol] + Mn2+ [cytosol]
   Genes: WP_019530845.1

25. NADH: quinone oxidoreductas, NQR-type
   4 H+ [cytosol] + Sodium [cytosol] + NADH [cytosol] + Ubiquinone-8 [cytosol] → NAD+ [cytosol] + Ubiquinol-8 [cytosol] + 3 H+ [periplasm] + Sodium [periplasm]
   Genes: WP_019530266.1 and WP_019530267.1 and WP_019530268.1 and WP_019530269.1 and WP_019530270.1 and WP_019530271.1

26. Sodium proton antiporter (H:NA is 2)
   Sodium [cytosol] + 2 H+ [extracellular space] → 2 H+ [cytosol] + Sodium [extracellular space]
   Genes: WP_019530356.1

27. Ammonia ireversible transport (periplasm)
   H+ [periplasm] + Ammonium [periplasm] → H+ [cytosol] + Ammonium [cytosol]
   Genes: WP_019528475.1

28. Nitrate transport in via proton symport
   Nitrate [cytosol] + H+ [extracellular space] → H+ [cytosol] + Nitrate [extracellular space]

29. O-antigen unit (O5) translocase
   H+ [periplasm] + Undecaprenyl diphosphate galactose-rhamnose-mannose-abequose-acetyl [cytosol] → H+ [cytosol] + Undecaprenyl diphosphate galactose-rhamnose-mannose-abequose-acetyl [periplasm]

30. O-antigen unit (O5) translocase
   Undecaprenyl diphosphate galactose-rhamnose-mannose-abequose-acetyl [periplasm] → Undecaprenyl diphosphate galactose-rhamnose-mannose-abequose-acetyl [extracellular space]

31. Pdima translocase
   Phthiocerol dimycocerosate A (Mtb) [cytosol] → Phthiocerol dimycocerosate A (Mtb) [extracellular space]

32. Phosphate transport via ABC system, EC 3.6.3.27
   ATP [cytosol] + H2O [cytosol] + Phosphate [extracellular space] → ADP [cytosol] + H+ [cytosol] + 2 Phosphate [cytosol]
   Genes: WP_019530053.1 or (WP_019530051.1 and WP_019530052.1 and WP_019530053.1 and WP_083921433.1)

33. Phosphate transport in/out via three Na+ symporter
   3 Sodium [extracellular space] + Phosphate [extracellular space] → 3 Sodium [cytosol] + Phosphate [cytosol]
   Genes: WP_019529979.1

34. Ferredoxin:NAD oxidoreductase ( 2 protons traslocation)
   3 H+ [cytosol] + NAD+ [cytosol] + Ferredoxin (reduced form 4:2) [cytosol] → NADH [cytosol] + 2 H+ [extracellular space] + Ferredoxin (oxidized form 4:2) [cytosol]
   Genes: WP_019530562.1 and WP_019530563.1 and WP_019530564.1 and WP_019530565.1 and WP_019530566.1 and WP_019530567.1

35. Sulfate transport in via proton symport
   H+ [extracellular space] + Sulfate [extracellular space] → H+ [cytosol] + Sulfate [cytosol]
   Genes: WP_019528699.1 or WP_019530074.1

36. Spermidine transport via ABC system, EC 3.6.3.31
   ATP [cytosol] + H2O [cytosol] + Spermidine [extracellular space] → ADP [cytosol] + H+ [cytosol] + Phosphate [cytosol] + Spermidine [cytosol]

37. Spermidine transport in via proton symport
   H+ [periplasm] + Spermidine [periplasm] → H+ [cytosol] + Spermidine [cytosol]

38. Sulfur diffusion
   Sulfur [extracellular space] ⇌ Sulfur [cytosol]
   Genes: none (spontaneous)

39. Sulfate transport via ABC system, EC 3.6.3.25
   ATP [cytosol] + H2O [cytosol] + Sulfate [extracellular space] → ADP [cytosol] + H+ [cytosol] + Phosphate [cytosol] + Sulfate [cytosol]
   Genes: WP_019528699.1

40. Tartrate/succinate antiporter
   Succinate [cytosol] + L-tartrate [extracellular space] ⇌ L-tartrate [cytosol] + Succinate [extracellular space]
   Genes: WP_019531552.1

41. Trehalose transport via PEP:Pyr PTS, EC 2.7.1.69
   Phosphoenolpyruvate [cytosol] + Trehalose [extracellular space] → Pyruvate [cytosol] + Alpha,alpha'-Trehalose 6-phosphate [cytosol]

42. Thiosulfate transport via ABC system, EC 3.6.3.25
   ATP [cytosol] + H2O [cytosol] + Thiosulfate [extracellular space] → ADP [cytosol] + H+ [cytosol] + Phosphate [cytosol] + Thiosulfate [cytosol]
   Genes: WP_019528699.1

43. Urate permease
   H+ [extracellular space] + Urate [extracellular space] ⇌ H+ [cytosol] + Urate [cytosol]

44. Zinc transport out via antiport
   Zinc [cytosol] + H+ [extracellular space] + Potassium [extracellular space] → H+ [cytosol] + Potassium [cytosol] + Zinc [extracellular space]
   Genes: WP_019528871.1

Subsystem: Transport